Nutrient uptake > metal homeostasis > iron > iron storage > non-haem ferritin
Zea mays, MapMan bin assignment (PLAZA 5.0)

Identifier: 25.4.2.4.1
Parent bin: Nutrient uptake > metal homeostasis > iron > iron storage

Genes assigned to this bin (2):
- LOC542553 (ferritin 1)
- LOC542392 (ferritin homolog 2)
